Pathway: Fructose and mannose metabolism - Mauremys reevesii (Reeves's turtle)
KEGG pathway mrv00051
Organism: Mauremys reevesii (Reeves's turtle) (Eukaryotes > Animals > Reptiles > Testudines)
Genes are placed on KEGG's reference pathway by orthology. The organism may not use every step.
Class: Metabolism > Carbohydrate metabolism

## GDP-Man biosynthesis, Man => GDP-Man (module M01015, complete in this genome)
1. D-Mannose => D-Mannose 6-phosphate. ATP + D-Mannose <=> ADP + D-Mannose 6-phosphate (R01326, EC 2.7.1.1). Catalysed by hexokinase: HK3 (120370352), LOC120397750 (120397750), HK1 (120409247), HKDC1 (120409248).
2. D-Mannose 6-phosphate <=> D-Mannose 1-phosphate (R01818, EC 5.4.2.8). Catalysed by phosphomannomutase: PMM2 (120373175), PMM1 (120373258).
3. D-Mannose 1-phosphate => GDP-mannose. GTP + D-Mannose 1-phosphate <=> Diphosphate + GDP-mannose (R00885, EC 2.7.7.13). Catalysed by mannose-1-phosphate guanylyltransferase: GMPPA (120374805), GMPPB (120409294).

## GDP-L-Fuc biosynthesis, GDP-Man => GDP-L-Fuc (module M01016, complete in this genome)
1. GDP-mannose => GDP-4-dehydro-6-deoxy-D-mannose. GDP-mannose <=> GDP-4-dehydro-6-deoxy-D-mannose + H2O (R00888, EC 4.2.1.47). Catalysed by GDPmannose 4,6-dehydratase: GMDS (120398328).
2. GDP-4-dehydro-6-deoxy-D-mannose => GDP-L-fucose. GDP-L-fucose + NADP+ <=> GDP-4-dehydro-6-deoxy-D-mannose + NADPH + H+ (R05692, EC 1.1.1.271). Catalysed by GDP-L-fucose synthase: GFUS (120398101).

## Further reactions
D-Fructose 6-phosphate <=> D-Mannose 6-phosphate. D-Mannose 6-phosphate <=> D-Fructose 6-phosphate (R00772, EC 5.3.1.8). Catalysed by mannose-6-phosphate isomerase: MPI (120373151).
D-Fructose => D-Fructose 6-phosphate. ATP + D-Fructose <=> ADP + D-Fructose 6-phosphate (R00760, EC 2.7.1.1). Catalysed by hexokinase: HK3, LOC120397750, HK1, HKDC1.
D-Fructose 6-phosphate => D-Fructose 1,6-bisphosphate. ATP + D-Fructose 6-phosphate <=> ADP + D-Fructose 1,6-bisphosphate (R00756, EC 2.7.1.11). Catalysed by 6-phosphofructokinase 1: PFKL (120371919), PFKP (120398732), PFKM (120390899).
D-Fructose 1,6-bisphosphate => D-Fructose 6-phosphate. D-Fructose 1,6-bisphosphate + H2O <=> D-Fructose 6-phosphate + Orthophosphate (R00762, EC 3.1.3.11). Catalysed by fructose-1,6-bisphosphatase I: 120407916, FBP1 (120407917).
D-Fructose 1,6-bisphosphate <=> D-Glyceraldehyde 3-phosphate. D-Fructose 1,6-bisphosphate <=> Glycerone phosphate + D-Glyceraldehyde 3-phosphate (R01068, EC 4.1.2.13). Catalysed by fructose-bisphosphate aldolase, class I: ALDOC (120387590), ALDOA (120405377), ALDOB (120407816).
D-Glyceraldehyde 3-phosphate <=> Glycerone phosphate (R01015, EC 5.3.1.1). Catalysed by triosephosphate isomerase (TIM): TPI1 (120395227).
beta-D-Fructose 2,6-bisphosphate => D-Fructose 6-phosphate. beta-D-Fructose 2,6-bisphosphate + H2O <=> D-Fructose 6-phosphate + Orthophosphate (R00763, EC 3.1.3.46). Catalysed by 6-phosphofructo-2-kinase / fructose-2,6-biphosphatase 3: PFKFB3 (120395310); fructose-2,6-bisphosphatase: TIGAR (120405296); 6-phosphofructo-2-kinase / fructose-2,6-biphosphatase 1: PFKFB1 (120388534); 6-phosphofructo-2-kinase / fructose-2,6-biphosphatase 2: PFKFB2 (120404303); 6-phosphofructo-2-kinase / fructose-2,6-biphosphatase 4: PFKFB4 (120409585).
D-Fructose => D-Fructose 1-phosphate. ATP + D-Fructose <=> ADP + D-Fructose 1-phosphate (R00866, EC 2.7.1.3). Catalysed by ketohexokinase: KHK (120402357).
D-Fructose 1-phosphate <=> Glycerone phosphate + D-Glyceraldehyde (R02568, EC 4.1.2.13). Catalysed by fructose-bisphosphate aldolase, class I: ALDOC, ALDOA, ALDOB.
D-Glyceraldehyde => D-Glyceraldehyde 3-phosphate. ATP + D-Glyceraldehyde <=> ADP + D-Glyceraldehyde 3-phosphate (R01059, EC 2.7.1.28). Catalysed by triose/dihydroxyacetone kinase / FAD-AMP lyase (cyclizing): TKFC (120405166).
beta-D-Fructose 2,6-bisphosphate => beta-D-Fructose 6-phosphate. beta-D-Fructose 2,6-bisphosphate + H2O <=> beta-D-Fructose 6-phosphate + Orthophosphate (R02731, EC 3.1.3.46). Catalysed by 6-phosphofructo-2-kinase / fructose-2,6-biphosphatase 3: PFKFB3; fructose-2,6-bisphosphatase: TIGAR.
D-Sorbitol <=> D-Fructose. D-Sorbitol + NAD+ <=> D-Fructose + NADH + H+ (R00875, EC 1.1.1.14). Catalysed by L-iditol 2-dehydrogenase: SORD (120373578).
D-Sorbitol <=> alpha-D-Glucose. D-Sorbitol + NADP+ <=> alpha-D-Glucose + NADPH + H+ (R01787, EC 1.1.1.21). Catalysed by aldehyde reductase: 120408529, AKR1B1 (120408610), 120408614.
L-Fucose => L-Fucose 1-phosphate. ATP + L-Fucose <=> ADP + L-Fucose 1-phosphate (R03161, EC 2.7.1.52). Catalysed by fucokinase: FCSK (120384758).
L-Fucose 1-phosphate <=> GDP-L-fucose. GTP + L-Fucose 1-phosphate <=> Diphosphate + GDP-L-fucose (R01951, EC 2.7.7.30). Catalysed by fucose-1-phosphate guanylyltransferase: FPGT (120369673).
L-Fuconate => 2-Dehydro-3-deoxy-L-fuconate. L-Fuconate <=> 2-Dehydro-3-deoxy-L-fuconate + H2O (R03688, EC 4.2.1.68). Catalysed by L-fuconate dehydratase: ENOSF1 (120397830).

## Compounds on the reference map, across all species
D-Fructose 6-phosphate; D-Fructose; GDP-mannose; Glycerone phosphate; D-Glyceraldehyde 3-phosphate; D-Mannose; (S)-Lactate; L-Sorbose; alpha-D-Glucose; D-Mannose 6-phosphate; GDP-L-fucose; D-Fructose 1,6-bisphosphate; Mannitol; (S)-Lactaldehyde; Mannan; L-Rhamnose; D-Glyceraldehyde; D-Mannose 1-phosphate; D-Mannitol 1-phosphate; beta-D-Fructose 2,6-bisphosphate; D-Sorbitol; L-Rhamnulose; GDP-D-mannuronate; L-Fucose; D-Fructose 1-phosphate; Sorbitol 6-phosphate; L-Fuculose 1-phosphate; L-Rhamnulose 1-phosphate; GDP-4-dehydro-6-deoxy-D-mannose; Fructan; D-Allose; L-Fuconate; L-Fuculose; (Alginate)n; L-Rhamnonate; L-Rhamnofuranose; 1,4-beta-D-Mannan; Sorbose 1-phosphate; D-Allose 6-phosphate; GDP-6-deoxy-D-talose; L-Fucose 1-phosphate; L-Rhamnono-1,4-lactone; GDP-6-deoxy-D-mannose; beta-D-Fructose 2-phosphate; 2-Dehydro-3-deoxy-L-fuconate; 2-Dehydro-3-deoxy-L-rhamnonate; (beta-D-Mannuronate)n; Oligouronide with 4-deoxy-alpha-L-erythro-hex-4-enopyranuronosyl group; ADP-mannose; 2-(alpha-D-Mannosyl)-3-phosphoglycerate; 2-O-(alpha-D-Mannosyl)-D-glycerate; L-Fucono-1,5-lactone; D-Allulose 6-phosphate; 2,4-Diketo-3-deoxy-L-fuconate; beta-L-Fucopyranose

## Modules complete in this genome
GDP-L-Fuc biosynthesis, GDP-Man => GDP-L-Fuc (M01016)
GDP-Man biosynthesis, Man => GDP-Man (M01015)
GDP-Man biosynthesis, Fru-6P => GDP-Man (M01000)

## Related pathways
Glycolysis / Gluconeogenesis; Galactose metabolism; Ascorbate and aldarate metabolism; N-Glycan biosynthesis; Amino sugar and nucleotide sugar metabolism; Pyruvate metabolism
